A KEGG organism pathway
Organism: Caloenas nicobarica (Nicobar pigeon) (Eukaryotes > Animals > Birds > other Neoaves)
Projected from a reference pathway through KEGG orthologs, so not all of it need apply to this organism.
Only part of this genome's gene assignments is listed here.

Reactions
Phosphatidylcholine => Linoleate. Phosphatidylcholine + H2O <=> 1-Acyl-sn-glycero-3-phosphocholine + Linoleate (R07064, EC 3.1.1.4). Catalysed by secretory phospholipase A2: PLA2G12A (135988382), PLA2G12B (135991092), 135992809, PLA2G10 (135994432), PLA2G3 (135995066), PLA2G1B (135995331), 135997450, 135997451, 135997452; phospholipase B1, membrane-associated: PLB1 (135987032); cytosolic phospholipase A2: PLA2G4F (135989263), 135989934, 135989935, 135989938; calcium-independent phospholipase A2: PLA2G6 (135994589).

Name of this pathway: Linoleic acid metabolism - Caloenas nicobarica (Nicobar pigeon)
KEGG pathway cnic00591
Class: Metabolism > Lipid metabolism
